RNA processing > pre-mRNA splicing > spliceosome assembly and disassembly
Davidia involucrata, MapMan bin assignment (PLAZA 5.0)

Identifier: 16.2.7
Parent bin: RNA processing > pre-mRNA splicing
Child terms with annotated genes: RNA processing > pre-mRNA splicing > spliceosome assembly and disassembly > RNA helicase activities (15); RNA processing > pre-mRNA splicing > spliceosome assembly and disassembly > assembly factor (GEMIN2) (2); RNA processing > pre-mRNA splicing > spliceosome assembly and disassembly > Intron-Lariat Spliceosome (ILS) complex (6)

RNA processing > pre-mRNA splicing > spliceosome assembly and disassembly > RNA helicase activities (15):
- Dinv16087
- Dinv03899
- Dinv41857
- Dinv34061
- Dinv30149
- Dinv04786
- Dinv17404
- Dinv27008
- Dinv32321
- Dinv18244
- Dinv15952
- Dinv30587
- Dinv10292
- Dinv38109
- Dinv38794

RNA processing > pre-mRNA splicing > spliceosome assembly and disassembly > assembly factor (GEMIN2) (2):
- Dinv44218
- Dinv22688

RNA processing > pre-mRNA splicing > spliceosome assembly and disassembly > Intron-Lariat Spliceosome (ILS) complex (6):
- Dinv04697
- Dinv33137
- Dinv36250
- Dinv04696
- Dinv05796
- Dinv10125
